CDP-diacylglycerol biosynthesis in Gulbenkiania mobilis

Class: Phospholipid metabolism. Proteins placed by automatic annotation (unreviewed entries).

Sub-pathway: CDP-diacylglycerol from sn-glycerol 3-phosphate
Step 3 of 3: phosphatidate cytidylyltransferase (EC 2.7.7.41). Genes: Ga0061063_1491 (A0A0K6GW99)
  a 1,2-diacyl-sn-glycero-3-phosphate + CTP + H(+) = a CDP-1,2-diacyl-sn-glycerol + diphosphate [RHEA:16229]
